Organism: Tarenaya hassleriana
Source: MapMan bin assignment (PLAZA 5.0)

Genes assigned to this bin (1):
- THA.LOC104803412

MapMan bin: Protein homeostasis > proteolysis > protease inhibitor activities > Serpin protease inhibitor
Identifier: 19.4.6.1
Parent bin: Protein homeostasis > proteolysis > protease inhibitor activities
